# Flagellar assembly - Brevundimonas albigilva
KEGG pathway balb02040
Organism: Brevundimonas albigilva (Prokaryotes > Bacteria > Alphaproteobacteria > Brevundimonas)
Derived from the reference map by orthology, which does not show that the pathway is active here.
Class: Cellular Processes > Cell motility

[Genes]
  fliE (M8231_14305): flagellar hook-basal body complex protein FliE [K02408]
  fliF (M8231_10315): flagellar M-ring protein FliF [K02409]
  fliG (M8231_10310): flagellar motor switch protein FliG [K02410]
  M8231_10305: flagellar assembly protein FlbE [K02411]
  fliI (M8231_01975): flagellar protein export ATPase FliI [K02412; EC 7.4.2.8]
  M8231_01970: flagellar export protein FliJ [K02413]
  M8231_03795: flagellar hook-length control protein FliK [K02414]
  M8231_03430: flagellar basal body-associated FliL family protein [K02415]
  fliM (M8231_03435): flagellar motor switch protein FliM [K02416]
  fliN (M8231_05290): flagellar motor switch protein FliN [K02417]
  fliN (M8231_10300): flagellar motor switch protein FliN [K02417]
  M8231_14320: flagellar biosynthetic protein FliO [K02418]
  fliP (M8231_14325): flagellar type III secretion system pore protein FliP [K02419]
  fliQ (M8231_01645): flagellar biosynthesis protein FliQ [K02420]
  fliR (M8231_01650): flagellar type III secretion system protein FliR [K02421]
  flhA (M8231_10285): flagellar biosynthesis protein FlhA [K02400]
  flhB (M8231_01655): flagellar biosynthesis protein FlhB [K02401]
  M8231_03415: flagella basal body P-ring formation protein FlgA [K02386]
  flgB (M8231_14315): flagellar basal body rod protein FlgB [K02387]
  flgC (M8231_14310): flagellar basal body rod protein FlgC [K02388]
  M8231_03790: flagellar hook assembly protein FlgD [K02389]
  M8231_03785: flagellar hook-basal body complex protein [K02390]
  flgF (M8231_03425): flagellar basal-body rod protein FlgF [K02391]
  flgG (M8231_03420): flagellar basal-body rod protein FlgG [K02392]
  M8231_03410: flagellar basal body L-ring protein FlgH [K02393]
  M8231_08930: flagellar basal body P-ring protein FlgI [K02394]
  M8231_08935: rod-binding protein [K02395]
  flgK (M8231_03800): flagellar hook-associated protein FlgK [K02396]
  M8231_03805: hypothetical protein [K02397]
  M8231_02500: flagellin [K02406]
  M8231_02505: flagellin [K02406]
  M8231_02515: flagellin [K02406]
  M8231_14825: flagellin [K02406]
  M8231_14830: flagellin [K02406]
  motA (M8231_10560): flagellar motor stator protein MotA [K02556]
  M8231_07495: OmpA family protein [K02557]
  rpoD (M8231_10380): RNA polymerase sigma factor RpoD [K03086]
  rpoN (M8231_15670): RNA polymerase factor sigma-54 [K03092]
  M8231_10295: sigma-54 dependent transcriptional regulator [K10943]
